Multi-process regulation > phosphatidylinositol and inositol phosphate system > degradation > 5-phosphatase activities > type-II inositol-polyphosphate 5-phosphatase
Salvia bowleyana, MapMan bin assignment (PLAZA 5.0)

Identifier: 27.5.2.4.2
Parent bin: Multi-process regulation > phosphatidylinositol and inositol phosphate system > degradation > 5-phosphatase activities

Genes assigned to this bin (2):
- SalBow6G5470
- SalBow3G3516
